Pathway: Quorum sensing - Acinetobacter equi
KEGG pathway aei02024
Organism: Acinetobacter equi (Prokaryotes > Bacteria > other Gammaproteobacteria > Acinetobacter)
The steps and any description are KEGG's general ones. This genome's genes are matched to them by orthology.
Only part of this genome's gene assignments is listed here.
Class: Cellular Processes > Cellular community - prokaryotes

[Genes]
* AOY20_02485: GTP cyclohydrolase [K01497; EC 3.5.4.25]
* AOY20_10450: phospho-2-dehydro-3-deoxyheptonate aldolase [K01626; EC 2.5.1.54]
* AOY20_11705: phospho-2-dehydro-3-deoxyheptonate aldolase [K01626; EC 2.5.1.54]
* AOY20_02825: anthranilate synthase [K01657; EC 4.1.3.27]
* AOY20_08020: anthranilate synthase subunit II [K01658; EC 4.1.3.27]
* AOY20_03110: long-chain fatty acid--CoA ligase [K01897; EC 6.2.1.3]
* secA (AOY20_06670): preprotein translocase subunit SecA [K03070; EC 7.4.2.8]
* secY (AOY20_02255): preprotein translocase subunit SecY [K03076]
* AOY20_00695: RNA-binding protein [K03106; EC 3.6.5.4]
* AOY20_03055: 5-amino-6-(5-phosphoribosylamino)uracil reductase [K11752; EC 3.5.4.26, 1.1.1.193]
